Organism: Lonicera japonica
Source: MapMan bin assignment (PLAZA 5.0)

Genes assigned to this bin (2):
- Lj2C381G5
- Lj9C633T8

MapMan bin: Cell wall organisation > pectin > modification and degradation > polygalacturonase activities > polygalacturonase (QRT2)
Identifier: 21.3.5.1.1
Parent bin: Cell wall organisation > pectin > modification and degradation > polygalacturonase activities
